# Nucleotide excision repair - Streptomyces ferrugineus
KEGG pathway sfeu03420
Organism: Streptomyces ferrugineus (Prokaryotes > Bacteria > Actinomycetota > Streptomyces)
Derived from the reference map by orthology, which does not show that the pathway is active here.
Only part of this genome's gene assignments is listed here.
Class: Genetic Information Processing > Replication and repair

Nucleotide excision repair (NER) is a mechanism to recognize and repair bulky DNA damage caused by compounds, environmental carcinogens, and exposure to UV-light. In humans hereditary defects in the NER pathway are linked to at least three diseases: xeroderma pigmentosum (XP), Cockayne syndrome (CS), and trichothiodystrophy (TTD). The repair of damaged DNA involves at least 30 polypeptides within two different sub-pathways of NER known as transcription-coupled repair (TCR-NER) and global genome repair (GGR-NER). TCR refers to the expedited repair of lesions located in the actively transcribed strand of genes by RNA polymerase II (RNAP II). In GGR-NER the first step of damage recognition involves XPC-hHR23B complex together with XPE complex (in prokaryotes, uvrAB complex). The following steps of GGR-NER and TCR-NER are similar.

Genes:
ligA (IM697_35820): NAD-dependent DNA ligase LigA [K01972; EC 6.5.1.2]
polA (IM697_11980): DNA polymerase I [K02335; EC 2.7.7.7]
IM697_37920: ATP-dependent DNA helicase UvrD2 [K03657; EC 5.6.2.4]
IM697_37940: ATP-dependent helicase [K03657; EC 5.6.2.4]
pcrA (IM697_40105): DNA helicase PcrA [K03657; EC 5.6.2.4]
IM697_19365: excinuclease ABC subunit UvrA [K03701]
uvrB (IM697_12255): excinuclease ABC subunit B [K03702]
uvrC (IM697_12345): excinuclease ABC subunit C [K03703]
mfd (IM697_05415): transcription-repair coupling factor [K03723; EC 5.6.2.4]
IM697_03650: DEAD\/DEAH box helicase [K10843; EC 5.6.2.4]
